Fatty acid biosynthesis in Pontibaca methylaminivorans

Class: Lipid metabolism. Proteins placed by automatic annotation (unreviewed entries).

Member: enoyl-[acyl-carrier-protein] reductase (NADH) (EC 1.3.1.9). Genes: SAMN05421849_2015 (A0A1R3X0A1), SAMN05421849_2063 (A0A1R3X0M6)
  a 2,3-saturated acyl-[ACP] + NAD(+) = a (2E)-enoyl-[ACP] + NADH + H(+) [RHEA:10240]
Member: beta-ketoacyl-[acyl-carrier-protein] synthase III (EC 2.3.1.180). Genes: fabH (SAMN05421849_2271, A0A1R3X501)
  malonyl-[ACP] + acetyl-CoA + H(+) = 3-oxobutanoyl-[ACP] + CO2 + CoA [RHEA:12080]
Member: 3-hydroxyacyl-[acyl-carrier-protein] dehydratase (EC 4.2.1.59). Genes: SAMN05421849_2017 (A0A1R3WZI7)
  a (3R)-hydroxyacyl-[ACP] = a (2E)-enoyl-[ACP] + H2O [RHEA:13097]
Member: 3-oxoacyl-[acyl-carrier-protein] reductase (EC 1.1.1.100). Genes: SAMN05421849_0318 (A0A1R3WC56)
  a (3R)-hydroxyacyl-[ACP] + NADP(+) = a 3-oxoacyl-[ACP] + NADPH + H(+) [RHEA:17397]
Member: beta-ketoacyl-[acyl-carrier-protein] synthase I (EC 2.3.1.41); beta-ketoacyl-[acyl-carrier-protein] synthase II (EC 2.3.1.179). Genes: SAMN05421849_0315 (A0A1R3WDZ6)
  a fatty acyl-[ACP] + malonyl-[ACP] + H(+) = a 3-oxoacyl-[ACP] + holo-[ACP] + CO2 [RHEA:22836]
  (9Z)-hexadecenoyl-[ACP] + malonyl-[ACP] + H(+) = 3-oxo-(11Z)-octadecenoyl-[ACP] + holo-[ACP] + CO2 [RHEA:55040]
Other members. Genes: acpP (SAMN05421849_0317, A0A1R3WC15), SAMN05421849_1741 (A0A1R3WY11)
